L-asparagine biosynthesis in Charadrius vociferus

Class: Amino-acid biosynthesis. Proteins placed by automatic annotation (unreviewed entries).

Sub-pathway: L-asparagine from L-aspartate (L-Gln route)
Step 1 of 1: asparagine synthase (glutamine-hydrolyzing) (EC 6.3.5.4). Genes: N301_07706 (A0A0A0A0W6)
  L-aspartate + L-glutamine + ATP + H2O = L-asparagine + L-glutamate + AMP + diphosphate + H(+) [RHEA:12228]
